Pathway: Carbon fixation pathways in prokaryotes - Salimicrobium sp. PL1-032A
KEGG pathway sapl00720
Organism: Salimicrobium sp. PL1-032A (Prokaryotes > Bacteria > Bacilli > Salimicrobium)
Derived from the reference map by orthology, which does not show that the pathway is active here.
Only part of this genome's gene assignments is listed here.
Class: Metabolism > Energy metabolism

Reductive citrate cycle (Arnon-Buchanan cycle) (module M00173, partly present):
Step 1: Acetyl-CoA => Pyruvate. Reaction R01196 or R10866.
Step 2: Pyruvate => Phosphoenolpyruvate. ATP + Pyruvate + Orthophosphate <=> AMP + Phosphoenolpyruvate + Diphosphate (R00206, EC 2.7.9.1). Catalysed by pyruvate, orthophosphate dikinase: ppdK (U0355_10385).
Step 3: Phosphoenolpyruvate => Oxaloacetate. Orthophosphate + Oxaloacetate <=> H2O + Phosphoenolpyruvate + CO2 (R00345, EC 4.1.1.31). Catalysed by phosphoenolpyruvate carboxylase: ppc (U0355_12105).
Step 4: Oxaloacetate => (S)-Malate. (S)-Malate + NAD+ <=> Oxaloacetate + NADH + H+ (R00342, EC 1.1.1.37). Catalysed by malate dehydrogenase: mdh (U0355_05470).
Step 5: (S)-Malate <=> Fumarate. (S)-Malate <=> Fumarate + H2O (R01082, EC 4.2.1.2). Catalysed by fumarate hydratase, class II: fumC (U0355_11305).
Step 6: Fumarate <=> Succinate. Quinone + Succinate <=> Hydroquinone + Fumarate (R02164, EC 1.3.5.1). Catalysed by succinate dehydrogenase flavoprotein subunit: sdhA (U0355_05665); succinate dehydrogenase iron-sulfur subunit: sdhB (U0355_05670).
Step 7: Succinate => Succinyl-CoA. ATP + Succinate + CoA <=> ADP + Orthophosphate + Succinyl-CoA (R00405, EC 6.2.1.5). Catalysed by succinyl-CoA synthetase alpha subunit: sucD (U0355_07725); succinyl-CoA synthetase beta subunit: sucC (U0355_07730).
Step 8: Succinyl-CoA => 2-Oxoglutarate. Reaction R01197.
Step 9: 2-Oxoglutarate => Isocitrate. Isocitrate + NADP+ <=> 2-Oxoglutarate + CO2 + NADPH + H+ (R00267, EC 1.1.1.42). Catalysed by isocitrate dehydrogenase: icd (U0355_05465).
Step 10: Isocitrate => cis-Aconitate. Isocitrate <=> cis-Aconitate + H2O (R01900, EC 4.2.1.3). Catalysed by aconitate hydratase A / 2-methylisocitrate dehydratase: acnA (U0355_07385).
Step 11: cis-Aconitate => Citrate. Citrate <=> cis-Aconitate + H2O (R01325, EC 4.2.1.3). Catalysed by aconitate hydratase A / 2-methylisocitrate dehydratase: acnA.
Step 12: Citrate => (3S)-Citryl-CoA. Reaction R01322.
Step 13: (3S)-Citryl-CoA => Oxaloacetate + Acetyl-CoA. Reaction R00354.

Further reactions:
Acetyl-CoA => Malonyl-CoA. ATP + Acetyl-CoA + HCO3- <=> ADP + Orthophosphate + Malonyl-CoA (R00742, EC 6.4.1.2). Catalysed by acetyl-CoA carboxylase carboxyl transferase subunit beta: accD (U0355_05435); acetyl-CoA carboxylase biotin carboxyl carrier protein: accB (U0355_06550).
10-Formyltetrahydrofolate => 5,10-Methenyltetrahydrofolate. 5,10-Methenyltetrahydrofolate + H2O <=> 10-Formyltetrahydrofolate + H+ (R01655, EC 3.5.4.9). Catalysed by methylenetetrahydrofolate dehydrogenase (NADP+) / methenyltetrahydrofolate cyclohydrolase: folD (U0355_06570).
5,10-Methenyltetrahydrofolate => 5,10-Methylenetetrahydrofolate. 5,10-Methylenetetrahydrofolate + NADP+ <=> 5,10-Methenyltetrahydrofolate + NADPH (R01220, EC 1.5.1.5). Catalysed by methylenetetrahydrofolate dehydrogenase (NADP+) / methenyltetrahydrofolate cyclohydrolase: folD.
Acetyl-CoA <=> Acetyl phosphate. Acetyl-CoA + Orthophosphate <=> CoA + Acetyl phosphate (R00230, EC 2.3.1.8). Catalysed by phosphate acetyltransferase: pta (U0355_02935).

Modules complete in this genome:
Phosphate acetyltransferase-acetate kinase pathway, acetyl-CoA => acetate (M00579)
